Organism: Upupa epops. Proteins placed by automatic annotation (unreviewed entries).

Other members. Genes: Lpcat1 (UPUEPO_R09631, A0A7K6AF20), Plpp4 (UPUEPO_R08224, A0A7K6AHJ1), Plpp1 (UPUEPO_R01486, A0A7K6AKB3), Plpp5 (UPUEPO_R06734, A0A7K6AYG5)

Pathway: phospholipid metabolism (lipid metabolism) in Upupa epops.
